Organism: Collybiopsis luxurians FD-317 M1. Proteins placed by automatic annotation (unreviewed entries).

Member. Genes: GYMLUDRAFT_44778 (A0A0D0CKS0)
  ATP + H2O = ADP + phosphate + H(+) [RHEA:13065]

Pathway: polypeptide chain elongation (protein biosynthesis) in Collybiopsis luxurians FD-317 M1.
